Glycine biosynthesis in Glaciihabitans tibetensis

Class: Amino-acid biosynthesis. Proteins placed by automatic annotation (unreviewed entries).

Sub-pathway: glycine from L-serine
Step 1 of 1: glycine hydroxymethyltransferase (EC 2.1.2.1). Genes: glyA (B0I08_106260, A0A2T0VBW6)
  (6R)-5,10-methylene-5,6,7,8-tetrahydrofolate + glycine + H2O = (6S)-5,6,7,8-tetrahydrofolate + L-serine [RHEA:15481]
